Glutathione biosynthesis in Thiocapsa marina 5811

Class: Sulfur metabolism. Proteins placed by automatic annotation (unreviewed entries).

Sub-pathway: glutathione from L-cysteine and L-glutamate
Step 1 of 2: glutamate--cysteine ligase (EC 6.3.2.2). Genes: gshA (ThimaDRAFT_1207, F9U7Y1)
  L-cysteine + L-glutamate + ATP = gamma-L-glutamyl-L-cysteine + ADP + phosphate + H(+) [RHEA:13285]
Step 2 of 2: glutathione synthase (EC 6.3.2.3). Genes: gshB (ThimaDRAFT_3034, F9UDT2)
  gamma-L-glutamyl-L-cysteine + glycine + ATP = glutathione + ADP + phosphate + H(+) [RHEA:13557]
